A KEGG organism pathway
Organism: Desulfohalobium retbaense (Prokaryotes > Bacteria > Thermodesulfobacteriota > Desulfohalobium)
The steps and any description are KEGG's general ones. This genome's genes are matched to them by orthology.

Reactions:
  1D-myo-Inositol 3-phosphate => myo-Inositol. 1D-myo-Inositol 3-phosphate + H2O <=> myo-Inositol + Orthophosphate (R01187, EC 3.1.3.25). Catalysed by myo-inositol-1(or 4)-monophosphatase: Dret_1554.
  Inositol 1-phosphate => myo-Inositol. Inositol 1-phosphate + H2O <=> myo-Inositol + Orthophosphate (R01185, EC 3.1.3.25). Catalysed by myo-inositol-1(or 4)-monophosphatase: Dret_1554.
  Glycerone phosphate => D-Glyceraldehyde 3-phosphate. D-Glyceraldehyde 3-phosphate <=> Glycerone phosphate (R01015, EC 5.3.1.1). Catalysed by triosephosphate isomerase (TIM): Dret_1549.
  myo-Inositol 4-phosphate => myo-Inositol. myo-Inositol 4-phosphate + H2O <=> myo-Inositol + Orthophosphate (R01186, EC 3.1.3.25). Catalysed by myo-inositol-1(or 4)-monophosphatase: Dret_1554.

Name of this pathway: Inositol phosphate metabolism - Desulfohalobium retbaense
KEGG pathway drt00562
Class: Metabolism > Carbohydrate metabolism
